Tetracycline biosynthesis - Kitasatospora albolonga
KEGG pathway kab00253
Organism: Kitasatospora albolonga (Prokaryotes > Bacteria > Actinomycetota > Kitasatospora)
Derived from the reference map by orthology, which does not show that the pathway is active here.
Class: Metabolism > Metabolism of terpenoids and polyketides

Tetracyclines are aromatic polyketide antibiotics produced by Streptomyces species via type II polyketide synthases (PKSs). Tetracyclines contain a linear tetracyclic skeleton, which is formed from a malonamate starter unit and malonyl-CoA extender units through a common polyketide pathway. This diagram shows biosynthesis of naturally occurring tetracyclines (tetracycline, oxytetracycline and chlortetracycline) via a common intermediate anhydrotetracycline.

Reactions
- Pretetramid => 6-Methylpretetramide. S-Adenosyl-L-methionine + Pretetramid <=> S-Adenosyl-L-homocysteine + 6-Methylpretetramide (R09189, EC 2.1.1.-). Catalysed by C-methyltransferase: B7C62_28965.
- Malonyl-CoA + Malonamoyl-[acyl-carrier protein] => 18-Carbamoyl-3,5,7,9,11,13,15,17-octaoxooctadecanoyl-[acp]. Malonamoyl-[acyl-carrier protein] + 8 Malonyl-CoA <=> 18-Carbamoyl-3,5,7,9,11,13,15,17-octaoxooctadecanoyl-[acp] + 8 CO2 + 8 CoA (R11516, EC 2.3.1.260). Catalysed by minimal PKS ketosynthase (KS/KS alpha): B7C62_31265; minimal PKS chain-length factor (CLF/KS beta): B7C62_31270; minimal PKS acyl carrier protein: B7C62_31275.
- 18-Carbamoyl-3,5,7,9,11,13,15,17-octaoxooctadecanoyl-[acp] => C-9 Reduced nonaketamide. 18-Carbamoyl-3,5,7,9,11,13,15,17-octaoxooctadecanoyl-[acp] + NADPH + H+ <=> C-9 Reduced nonaketamide + NADP+ (R06642, EC 1.1.1.-). Catalysed by ketoreductase: B7C62_31020.

Compounds on the reference map, across all species
Malonyl-CoA; Malonyl-[acyl-carrier protein]; Anhydrotetracycline; 5a,11a-Dehydrotetracycline; Tetracycline; Chlortetracycline; Oxytetracycline; 4-Keto-anhydrotetracycline; 4-Hydroxy-6-methylpretetramide; 6-Methylpretetramide; 4-Amino-anhydrotetracycline; 18-Carbamoyl-3,5,7,9,11,13,15,17-octaoxooctadecanoyl-[acp]; C-9 Reduced nonaketamide; Nonaketamide monocyclic intermediate; Nonaketamide tricyclic intermediate; Pretetramid; 5a,11a-Dehydrooxytetracycline; 11a-Hydroxytetracycline; Malonamoyl-[acyl-carrier protein]; 11a-Hydroxyoxytetracycline; 11a-Hydroxy-7-chlortetracycline

Modules complete in this genome
- Type II polyketide backbone biosynthesis, acyl-CoA + malonyl-CoA => polyketide (M00778)

Drugs
- Tetracycline (JAN/USP/INN); Chlortetracycline (INN)

Related pathways
- Biosynthesis of type II polyketide backbone
